Organism: Sisymbrium irio
Source: PlantRegMap
Method: promoter motif matches that lie in conserved elements or pass the FunTFBS conservation filter

Targets with a functional binding site (FunTFBS) (133):
676733390, 676714882, 676732016, 676728556, 676720586, 676760300, 676751474, 676736796, 676748216, 676734174, 676724368, 676754040, 676733140, 676742504, 676760860, 676754936, 676720288, 676712792, 676754184, 676768324, 676785440, 676730688, 676746872, 676761984, 676737178,
676781838, 676745394, 676729548, 676772272, 676731840, 676785570, 676732202, 676717748, 676786160, 676790842, 676723054, 676749744, 676708700, 676737552, 676760188, 676730114, 676726080, 676782236, 676754912, 676744130, 676745956, 676728600, 676718262, 676719092, 676750720,
676758034, 676765438, 676752692, 676765018, 676723106, 676742438, 676725682, 676763092, 676730538, 676777480, 676770568, 676734000, 676758230, 676777206, 676737462, 676741876, 676755452, 676784214, 676721064, 676733234, 676751202, 676740660, 676790928, 676717330, 676761300,
676775214, 676760900, 676740618, 676752338, 676780852, 676749050, 676784164, 676717912, 676773630, 676791842, 676744994, 676731898, 676753322, 676712578, 676779106, 676756120, 676737630, 676742792, 676720532, 676714646, 676758500, 676752016, 676708942, 676727990, 676723104,
676757354, 676783642, 676746096, 676774904, 676741348, 676741448, 676745392, 676749420, 676756396, 676781910, 676756370, 676783334, 676754236, 676723618, 676756780, 676751088, 676744716, 676792962, 676720614, 676754348, 676771674, 676745686, 676720984, 676721942, 676753208,
676789912, 676716680, 676742180, 676775472, 676788544, 676762718, 676783908, 676726118

Targets with a motif in a conserved element (898):
676752022, 676723390, 676764826, 676714588, 676756862, 676757716, 676744644, 676786084, 676747766, 676767306, 676781446, 676776602, 676732982, 676717874, 676717826, 676758640, 676752520, 676747914, 676761082, 676709854, 676774568, 676720358, 676739868, 676780260, 676742900,
676710706, 676717784, 676735600, 676737990, 676734484, 676741020, 676723296, 676765442, 676791472, 676778886, 676724244, 676787710, 676723112, 676730952, 676713684, 676721090, 676727202, 676728122, 676712728, 676734698, 676765132, 676765606, 676708834, 676768034, 676780128,
676723452, 676775300, 676718038, 676775122, 676722016, 676737788, 676787878, 676726972, 676784564, 676791942, 676771056, 676726156, 676794136, 676735596, 676720534, 676771810, 676718858, 676731258, 676792640, 676724750, 676739602, 676710926, 676779318, 676776068, 676727916,
676764428, 676755370, 676710842, 676766384, 676774656, 676721038, 676727002, 676756850, 676732532, 676743440, 676739706, 676737784, 676777000, 676707858, 676760004, 676779852, 676722094, 676794138, 676717694, 676746418, 676726938, 676763746, 676745788, 676781692, 676754988,
676789114, 676741914, 676711216, 676770288, 676774582, 676790852, 676782846, 676772514, 676794968, 676745912, 676718226, 676732968, 676709700, 676729072, 676791104, 676789442, 676740490, 676766062, 676788054, 676791504, 676784690, 676783110, 676752108, 676745684, 676781694,
676779412, 676756410, 676753874, 676786082, 676779022, 676713964, 676733654, 676744346, 676745424, 676713996, 676789880, 676728466, 676760782, 676757714, 676762642, 676758268, 676725424, 676748428, 676728484, 676727886, 676725984, 676719232, 676725288, 676728542, 676730806,
676789008, 676745206, 676737448, 676771530, 676741128, 676763696, 676758222, 676721136, 676716258, 676782566, 676727622, 676718796, 676758650, 676781718, 676743888, 676790596, 676781918, 676784608, 676736546, 676765742, 676770298, 676735584, 676759842, 676729682, 676774686,
676725892, 676740076, 676748264, 676724504, 676734730, 676717806, 676725298, 676730470, 676719514, 676712478, 676709818, 676741296, 676771790, 676733142, 676779968, 676771990, 676741436, 676741338, 676761316, 676765800, 676715034, 676710798, 676724336, 676744372, 676781348,
676742902, 676784724, 676735492, 676710802, 676749514, 676733176, 676779614, 676725062, 676776668, 676754576, 676743806, 676781784, 676725834, 676733146, 676794610, 676780092, 676721288, 676769396, 676789394, 676718402, 676727822, 676782526, 676759196, 676737720, 676761992,
676721222, 676789914, 676721998, 676748096, 676726176, 676747668, 676714918, 676790248, 676791010, 676747506, 676742362, 676749076, 676780154, 676734316, 676752746, 676728400, 676746686, 676721074, 676780784, 676763112, 676751848, 676750656, 676725464, 676754804, 676753518,
676740440, 676754476, 676771854, 676755930, 676760526, 676791064, 676744832, 676745746, 676773910, 676758934, 676733730, 676764394, 676773628, 676710438, 676772278, 676726870, 676749700, 676743116, 676718066, 676749482, 676756700, 676731404, 676708754, 676737222, 676755474,
676710808, 676744160, 676761380, 676750434, 676743012, 676729886, 676721936, 676774634, 676789980, 676746680, 676750256, 676751682, 676757634, 676722672, 676718058, 676751328, 676725942, 676742274, 676742462, 676782024, 676729050, 676762200, 676779302, 676771414, 676711734,
676741708, 676742326, 676734660, 676733554, 676739790, 676765058, 676793066, 676727150, 676761330, 676737998, 676762924, 676734756, 676741824, 676776618, 676758462, 676783658, 676710688, 676765056, 676746430, 676785780, 676751462, 676746602, 676786182, 676790002, 676785248,
676783270, 676777694, 676774032, 676727326, 676719492, 676745202, 676750316, 676727386, 676721574, 676714930, 676773476, 676723904, 676741298, 676720460, 676743472, 676742280, 676771192, 676717400, 676744074, 676745028, 676731276, 676736286, 676757420, 676718950, 676716064,
676780514, 676707852, 676751058, 676772270, 676774076, 676774298, 676792986, 676789240, 676775194, 676720890, 676721726, 676716628, 676722078, 676749184, 676713534, 676749180, 676762670, 676752748, 676782918, 676737736, 676743532, 676751348, 676747164, 676740582, 676791046,
676725962, 676727028, 676752230, 676785680, 676713168, 676728496, 676782324, 676738750, 676780700, 676754354, 676749530, 676754986, 676792666, 676743838, 676717776, 676721078, 676717980, 676786436, 676756446, 676710624, 676751526, 676752892, 676794474, 676791002, 676794074,
676715046, 676743530, 676757370, 676783518, 676717922, 676724238, 676716630, 676753280, 676772232, 676763534, 676748236, 676735486, 676725292, 676720530, 676784666, 676734768, 676776722, 676761034, 676725258, 676748776, 676760788, 676780052, 676784578, 676779346, 676749548,
676730506, 676739660, 676785206, 676750298, 676730658, 676738002, 676748426, 676710656, 676745442, 676719104, 676765096, 676752110, 676738010, 676753476, 676727084, 676710764, 676733190, 676771162, 676727118, 676720988, 676736800, 676788344, 676739734, 676737874, 676721278,
676780972, 676716564, 676737790, 676727498, 676749958, 676791494, 676757398, 676737764, 676755066, 676768780, 676792896, 676720864, 676726706, 676742234, 676743874, 676789496, 676764322, 676727962, 676728870, 676751840, 676759728, 676759968, 676719474, 676748050, 676788146,
676709522, 676717792, 676792610, 676731434, 676739214, 676710788, 676770576, 676774724, 676709508, 676777132, 676758648, 676714670, 676765150, 676759088, 676710976, 676727614, 676792832, 676790006, 676769162, 676764642, 676720644, 676717136, 676720820, 676751512, 676725898,
676727398, 676731060, 676774550, 676762890, 676751388, 676775262, 676726970, 676766266, 676780712, 676731144, 676712602, 676753298, 676783306, 676759848, 676752378, 676744814, 676783612, 676758336, 676734718, 676774964, 676715904, 676755900, 676784648, 676752322, 676737422,
676771794, 676763414, 676794150, 676739562, 676743988, 676747732, 676779396, 676752898, 676712690, 676721690, 676729674, 676759808, 676712130, 676717132, 676729180, 676793732, 676720002, 676715008, 676744052, 676720558, 676756408, 676741724, 676776736, 676758258, 676758440,
676748086, 676787860, 676753708, 676771780, 676721062, 676786382, 676746022, 676781936, 676714314, 676753034, 676767674, 676778002, 676714962, 676728392, 676759754, 676729350, 676720878, 676726138, 676718572, 676777484, 676757970, 676725822, 676713936, 676783132, 676764536,
676756228, 676747274, 676740272, 676792646, 676745930, 676769338, 676730702, 676754382, 676766108, 676771474, 676787008, 676733098, 676727038, 676709380, 676790482, 676746384, 676711290, 676739410, 676732802, 676720408, 676784722, 676790996, 676742240, 676732476, 676751248,
676754252, 676717924, 676782528, 676781924, 676751430, 676722448, 676724700, 676754352, 676766462, 676722928, 676753108, 676743638, 676788108, 676785544, 676745952, 676748254, 676774524, 676739696, 676756770, 676744152, 676748980, 676724384, 676776788, 676729478, 676764706,
676755488, 676781044, 676753320, 676743802, 676752856, 676737792, 676770600, 676721178, 676735080, 676744148, 676761510, 676719602, 676733656, 676736992, 676762966, 676780860, 676745616, 676724240, 676770196, 676789310, 676743812, 676744320, 676741438, 676743576, 676758470,
676772172, 676723052, 676764386, 676725284, 676768300, 676745652, 676716626, 676783718, 676727538, 676731344, 676721628, 676758930, 676747768, 676766424, 676758376, 676715242, 676774356, 676791060, 676759312, 676758560, 676790142, 676739756, 676766038, 676710804, 676723596,
676755036, 676788034, 676768422, 676786832, 676724182, 676728802, 676762082, 676736888, 676784622, 676794656, 676783400, 676755674, 676715366, 676731236, 676750698, 676736162, 676772476, 676726944, 676735102, 676707856, 676759844, 676712950, 676752668, 676733504, 676775286,
676709992, 676750596, 676755916, 676718614, 676785218, 676794526, 676708382, 676738794, 676735634, 676789214, 676752028, 676749516, 676731734, 676752188, 676745818, 676789134, 676732778, 676728322, 676737282, 676786862, 676753576, 676742346, 676751984, 676708968, 676737204,
676723068, 676753854, 676713564, 676713828, 676728430, 676710780, 676726738, 676744868, 676735646, 676791706, 676775912, 676729446, 676724194, 676734886, 676753878, 676755814, 676728428, 676766156, 676754708, 676710672, 676728270, 676788000, 676759300, 676746502, 676743122,
676708094, 676736230, 676708302, 676735672, 676738466, 676751990, 676743782, 676751316, 676732578, 676743190, 676759080, 676726056, 676729018, 676712670, 676714286, 676712692, 676740600, 676753824, 676729362, 676794616, 676788012, 676729908, 676764976, 676757406, 676734684,
676733510, 676792720, 676718980, 676783682, 676751912, 676752786, 676765048, 676742536, 676748558, 676726110, 676773956, 676742948, 676770646, 676780222, 676787396, 676721608, 676781764, 676789712, 676751806, 676760784, 676737768, 676756072, 676775638, 676791198, 676736730,
676743424, 676709250, 676739558, 676780704, 676762182, 676776642, 676716594, 676724478, 676759114, 676753430, 676723354, 676733488, 676785684, 676789580, 676746560, 676782000, 676755568, 676732766, 676738008, 676773192, 676728418, 676729290, 676729540, 676752168, 676717942,
676721262, 676777542, 676758372, 676760246, 676777534, 676758556, 676757750, 676728560, 676785948, 676745948, 676752918, 676742050, 676727364, 676735002, 676752180, 676774438, 676738720, 676731468, 676785958, 676759002, 676737794, 676749652, 676714974, 676721702, 676721624,
676730214, 676774002, 676758724, 676756384, 676723056, 676724200, 676780656, 676736816, 676715914, 676708768, 676720778, 676763054, 676779766, 676712358, 676712560, 676723082, 676780504, 676713082, 676783876, 676738004, 676752800, 676779748, 676763670, 676752320, 676785330,
676749136, 676738422, 676770812, 676751470, 676757098, 676765052, 676744286, 676744494, 676781920, 676747672, 676781610, 676744038, 676780976, 676768710, 676794170, 676729484, 676722212, 676731760, 676786104, 676718904, 676756070, 676717786, 676784816

Regulon: 676717740 targets
